Receptor: GP9
Organism: Gallus gallus

Ligands in cell-cell communication lists:
1. VWF: listed by ConnectomeDB2025; inferred from the human pair; PMID 12361948